L-asparagine biosynthesis in Moellerella wisconsensis ATCC 35017

Class: Amino-acid biosynthesis. Proteins placed by automatic annotation (unreviewed entries).

Sub-pathway: L-asparagine from L-aspartate (ammonia route)
Step 1 of 1: aspartate--ammonia ligase (EC 6.3.1.1). Genes: asnA (M992_0636, A0A0N1KIH0)
  L-aspartate + NH4(+) + ATP = L-asparagine + AMP + diphosphate + H(+) [RHEA:11372]
